Pathway: Drug metabolism - other enzymes - Carcharhinus amblyrhynchos (grey reef shark)
KEGG pathway camb00983
Organism: Carcharhinus amblyrhynchos (grey reef shark)
The steps and any description are KEGG's general ones. This genome's genes are matched to them by orthology.
Only part of this genome's gene assignments is listed here.
Class: Metabolism > Xenobiotics biodegradation and metabolism

Reactions
Fluorouracil (JP19/USP/INN) <=> 5-Fluorouridine. 5-FU + alpha-D-Ribose 1-phosphate <=> 5-Fluorouridine + Orthophosphate (R08229, EC 2.4.2.3). Catalysed by uridine phosphorylase: upp2 (145349715).
5-Fluorouridine => 5-Fluorouridine monophosphate. 5-Fluorouridine + ATP <=> 5-Fluorouridine monophosphate + ADP (R08232, EC 2.7.1.48). Catalysed by uridine kinase: LOC145344943 (145344943), LOC145347917 (145347917), LOC145353912 (145353912), LOC145360870 (145360870).
6-Methylmercaptopurine => 6-Methylthiopurine 5'-monophosphate ribonucleotide. 6-Methylmercaptopurine + 5-Phospho-alpha-D-ribose 1-diphosphate <=> 6-Methylthiopurine 5'-monophosphate ribonucleotide + Diphosphate (R08238, EC 2.4.2.8). Catalysed by hypoxanthine phosphoribosyltransferase: LOC145341774 (145341774), hprt1 (145342409).
Mercaptopurine (INN) => 6-Thioinosine-5'-monophosphate. 6-Mercaptopurine + 5-Phospho-alpha-D-ribose 1-diphosphate <=> 6-Thioinosine-5'-monophosphate + Diphosphate (R08237, EC 2.4.2.8). Catalysed by hypoxanthine phosphoribosyltransferase: LOC145341774, hprt1.
6-Thioxanthine 5'-monophosphate => 6-Thioguanosine monophosphate. 6-Thioxanthine 5'-monophosphate + ATP + L-Glutamine + H2O <=> 6-Thioguanosine monophosphate + AMP + Diphosphate + L-Glutamate (R08244, EC 6.3.5.2). Catalysed by GMP synthase (glutamine-hydrolysing): gmps (145340970).
Tioguanine (INN) => 6-Thioguanosine monophosphate. Thioguanine + 5-Phospho-alpha-D-ribose 1-diphosphate <=> 6-Thioguanosine monophosphate + Diphosphate (R08245, EC 2.4.2.8). Catalysed by hypoxanthine phosphoribosyltransferase: LOC145341774, hprt1.
